Organism: Chlamydia trachomatis DUW-3CX, genome GCF_000008725.1 (Chlamydiota); 5 of 7 orthologous groups of one pathway present.

- NrdD, Anaerobic ribonucleoside-triphosphate reductase (COG1328; EC 1.1.98.6): CT_827 (NP_220348.1, 1047 aa)
- Dcd, dCTP deaminase (COG0717; EC 3.5.4.13): CT_039 (NP_219541.1, 190 aa)
- Dut, dUTP pyrophosphatase (dUTPase) (COG0756; EC 3.6.1.23): CT_292 (NP_219797.1, 145 aa)
- ThyX, Thymidylate synthase, FAD-dependent (COG1351; EC 2.1.1.148): CT_632 (NP_220149.1, 529 aa)
- Tmk, Thymidylate kinase (COG0125; EC 2.7.4.9): CT_188 (NP_219692.1, 203 aa)
Not found in this genome: Dut2 (COG4508), ThyA (COG0207)

Pathway or system: Thymidylate biosynthesis.
